D-glucarate degradation in Auraticoccus cholistanensis

Class: Carbohydrate acid metabolism. Proteins placed by automatic annotation (unreviewed entries).

Sub-pathway: 2,5-dioxopentanoate from D-glucarate
Step 2 of 2: 5-dehydro-4-deoxyglucarate dehydratase (EC 4.2.1.41). Genes: kdgD (GC722_02760, A0A6A9UTP3)
  5-dehydro-4-deoxy-D-glucarate + H(+) = 2,5-dioxopentanoate + CO2 + H2O [RHEA:24608]
